A KEGG organism pathway
Organism: Sylvia atricapilla (blackcap) (Eukaryotes > Animals > Birds > Passeriformes)
Derived from the reference map by orthology, which does not show that the pathway is active here.
Only part of this genome's gene assignments is listed here.

[Reaction sequence 1 (genes listed for only part of it)]
Step 1: L-Aspartate => Iminoaspartate. Reaction R00481 or R07410 or R07407.
Step 2: Iminoaspartate => Quinolinate. Reaction R04292.
Step 3: Quinolinate => Nicotinate D-ribonucleotide. Nicotinate D-ribonucleotide + Diphosphate + CO2 <=> Quinolinate + 5-Phospho-alpha-D-ribose 1-diphosphate (R03348, EC 2.4.2.19). Catalysed by nicotinate-nucleotide pyrophosphorylase (carboxylating): QPRT (136373138).
Step 4: Nicotinate D-ribonucleotide <=> Deamino-NAD+. ATP + Nicotinate D-ribonucleotide <=> Diphosphate + Deamino-NAD+ (R03005, EC 2.7.7.1, 2.7.7.18). Catalysed by nicotinamide mononucleotide adenylyltransferase: NMNAT2 (136364676), NMNAT3 (136365492), NMNAT1 (136370877).
Step 5: Deamino-NAD+ => NAD+. ATP + Deamino-NAD+ + L-Glutamine + H2O <=> AMP + Diphosphate + NAD+ + L-Glutamate (R00257, EC 6.3.5.1). Catalysed by NAD+ synthase (glutamine-hydrolysing): NADSYN1 (136362197).

[Further reactions]
- Nicotinate D-ribonucleotide <=> Nicotinate. Nicotinate D-ribonucleotide + Diphosphate + ADP + Orthophosphate <=> Nicotinate + 5-Phospho-alpha-D-ribose 1-diphosphate + ATP + H2O + H+ (R01724, EC 6.3.4.21). Catalysed by nicotinate phosphoribosyltransferase: NAPRT (136372510).
- Nicotinate D-ribonucleotide => Nicotinate D-ribonucleoside. Nicotinate D-ribonucleotide + H2O <=> Nicotinate D-ribonucleoside + Orthophosphate (R03346, EC 3.1.3.5). Catalysed by 5'-nucleotidase: NT5C1B (136358759), 136362422, NT5C2 (136364067), NT5M (136367966), NT5C (136369253), NT5C1A (136371236), 136372522; 5'-nucleotidase: NT5E (136358927).
- Nicotinate D-ribonucleoside <=> Nicotinate. Nicotinate D-ribonucleoside + Orthophosphate <=> Nicotinate + alpha-D-Ribose 1-phosphate + H+ (R02295, EC 2.4.2.1). Catalysed by purine-nucleoside phosphorylase: PNP (136366574).
- Nicotinate D-ribonucleoside => Nicotinate D-ribonucleotide. Nicotinate D-ribonucleotide + ADP <=> Nicotinate D-ribonucleoside + ATP (R03347, EC 2.7.1.173). Catalysed by nicotinamide/nicotinate riboside kinase: 136367042, NMRK2 (136371800), NMRK1 (136373790).
- Deamino-NAD+ => Nicotinate D-ribonucleotide. Deamino-NAD+ + H2O <=> AMP + Nicotinate D-ribonucleotide (R03004, EC 3.6.1.22, 3.6.1.9). Catalysed by ectonucleotide pyrophosphatase/phosphodiesterase family member 1/3: ENPP1 (136359090), ENPP3 (136359091); NAD+ diphosphatase: NUDT13 (136364363), NUDT12 (136374358).
- NAD+ => Nicotinamide. NAD+ + H2O <=> Nicotinamide + ADP-ribose (R00102, EC 3.2.2.6). Catalysed by ADP-ribosyl cyclase 1: 136360172, 136374700; ADP-ribosyl cyclase 2: 136360217; NAD(+) hydrolase SARM1: SARM1 (136370096).
- Nicotinamide => 1-Methylnicotinamide. S-Adenosyl-L-methionine + Nicotinamide + H+ <=> S-Adenosyl-L-homocysteine + 1-Methylnicotinamide (R01269, EC 2.1.1.1). Catalysed by nicotinamide N-methyltransferase: NNMT (136370947).
- 1-Methylnicotinamide => N1-Methyl-4-pyridone-5-carboxamide. 1-Methylnicotinamide + Oxygen + H2O <=> N1-Methyl-4-pyridone-5-carboxamide + Hydrogen peroxide + H+ (R04085, EC 1.2.3.1). Catalysed by aldehyde oxidase: AOX1 (136363395).
- 1-Methylnicotinamide => N1-Methyl-2-pyridone-5-carboxamide. 1-Methylnicotinamide + Oxygen + H2O <=> N1-Methyl-2-pyridone-5-carboxamide + Hydrogen peroxide + H+ (R08408, EC 1.2.3.1). Catalysed by aldehyde oxidase: AOX1.
- NAD+ => Nicotinamide D-ribonucleotide. NAD+ + H2O <=> AMP + Nicotinamide D-ribonucleotide (R00103, EC 3.6.1.22, 3.6.1.9). Catalysed by ectonucleotide pyrophosphatase/phosphodiesterase family member 1/3: ENPP1, ENPP3; NAD+ diphosphatase: NUDT13, NUDT12.
- Nicotinamide D-ribonucleotide <=> NAD+. ATP + Nicotinamide D-ribonucleotide <=> Diphosphate + NAD+ (R00137, EC 2.7.7.1, 2.7.7.18). Catalysed by nicotinamide mononucleotide adenylyltransferase: NMNAT2, NMNAT3, NMNAT1.
- NAD+ => NADP+. ATP + NAD+ <=> ADP + NADP+ (R00104, EC 2.7.1.23). Catalysed by NAD+ kinase: NADK (136370639), NADK2 (136373896).
- NADP+ => Nicotinamide. NADP+ + Nicotinate <=> Nicotinamide + Nicotinic acid adenine dinucleotide phosphate (R00119, EC 2.4.99.20). Catalysed by ADP-ribosyl cyclase 1: 136360172, 136374700; ADP-ribosyl cyclase 2: 136360217.
- NAD+ => Nicotinamide. NAD+ + Histone N6-acetyl-L-lysine + H2O <=> Nicotinamide + Histone-L-lysine + O-Acetyl-ADP-ribose + H+ (R10633, EC 2.3.1.286). Catalysed by NAD-dependent protein deacetylase sirtuin 1: SIRT1 (136364444); NAD-dependent protein deacetylase sirtuin 3: SIRT3 (136362244); NAD-dependent protein deacetylase/lipoamidase sirtuin 4: SIRT4 (136368865); NAD-dependent protein deacetylase sirtuin 5: SIRT5 (136364291); NAD-dependent protein deacetylase sirtuin 6: SIRT6 (136371963); NAD-dependent protein deacetylase sirtuin 7: SIRT7 (136369384).
- NAD+ => Nicotinamide. NAD+ + Protein N6-acetyl-L-lysine + H2O <=> Nicotinamide + Protein lysine + O-Acetyl-ADP-ribose + H+ (R10634, EC 2.3.1.286). Catalysed by NAD-dependent protein deacetylase sirtuin 1: SIRT1; NAD-dependent protein deacetylase sirtuin 3: SIRT3; NAD-dependent protein deacetylase/lipoamidase sirtuin 4: SIRT4; NAD-dependent protein deacetylase sirtuin 5: SIRT5; NAD-dependent protein deacetylase sirtuin 6: SIRT6; NAD-dependent protein deacetylase sirtuin 7: SIRT7.
- NAD+ <=> NADP+. NADPH + NAD+ + H+ <=> NADP+ + NADH + H+ (R13176, EC 7.1.1.1). Catalysed by proton-translocating NAD(P)+ transhydrogenase: NNT (136374095).
- Nicotinamide D-ribonucleotide <=> Nicotinamide. Nicotinamide D-ribonucleotide + Diphosphate <=> Nicotinamide + 5-Phospho-alpha-D-ribose 1-diphosphate (R01271, EC 2.4.2.12). Catalysed by nicotinamide phosphoribosyltransferase: NAMPT (136361032).
- Nicotinamide D-ribonucleotide => Nicotinamide-beta-riboside. Nicotinamide D-ribonucleotide + H2O <=> Nicotinamide-beta-riboside + Orthophosphate (R02323, EC 3.1.3.5). Catalysed by 5'-nucleotidase: NT5C1B, 136362422, NT5C2, NT5M, NT5C, NT5C1A, 136372522; 5'-nucleotidase: NT5E.
- Nicotinamide-beta-riboside <=> Nicotinamide. Nicotinamide-beta-riboside + Orthophosphate <=> Nicotinamide + alpha-D-Ribose 1-phosphate (R02294, EC 2.4.2.1). Catalysed by purine-nucleoside phosphorylase: PNP.
- Nicotinamide-beta-riboside => Nicotinamide D-ribonucleotide. ATP + Nicotinamide-beta-riboside <=> ADP + Nicotinamide D-ribonucleotide (R02324, EC 2.7.1.22). Catalysed by nicotinamide/nicotinate riboside kinase: 136367042, NMRK2, NMRK1.

Name of this pathway: Nicotinate and nicotinamide metabolism - Sylvia atricapilla (blackcap)
KEGG pathway sati00760
Class: Metabolism > Metabolism of cofactors and vitamins

[Modules complete in this genome]
- NAD biosynthesis, tryptophan => quinolinate => NAD (M00912)
